Organism: Anoxybacillus flavithermus. Proteins placed by automatic annotation (unreviewed entries).

Sub-pathway: L-ornithine and urea from L-arginine
Step 1 of 1: arginase (EC 3.5.3.1). Genes: TAF16_2040 (A0A178TJP6)
  L-arginine + H2O = urea + L-ornithine [RHEA:20569]

Pathway: urea cycle (nitrogen metabolism) in Anoxybacillus flavithermus.
